Glycosphingolipid biosynthesis - ganglio series - Asterias amurensis (Northern Pacific seastar)
KEGG pathway aamu00604
Organism: Asterias amurensis (Northern Pacific seastar) (Eukaryotes > Animals > other Deuterostomes > Echinoderms)
Projected from a reference pathway through KEGG orthologs, so not all of it need apply to this organism.
Only part of this genome's gene assignments is listed here.
Class: Metabolism > Glycan biosynthesis and metabolism

[Glycosphingolipid biosynthesis, ganglio series, LacCer => GT3 (module M00069, partly present)]
1) Lactosylceramide => GM3. Reaction R05937.
2) GM3 => GD3. CMP-N-acetylneuraminate + GM3 <=> CMP + GD3 (R05940, EC 2.4.3.8). Catalysed by alpha-N-acetylneuraminate alpha-2,8-sialyltransferase (sialyltransferase 8A): 139950707.
3) GD3 => GT3. CMP-N-acetylneuraminate + GD3 <=> CMP + GT3 (R05947, EC 2.4.3.8). Catalysed by alpha-N-acetylneuraminate alpha-2,8-sialyltransferase (sialyltransferase 8A): 139950707.

[Further reactions]
- Asialo-GM1 => GM1b. CMP-N-acetylneuraminate + Asialo-GM1 <=> CMP + GM1b (R05957, EC 2.4.3.2). Catalysed by beta-galactoside alpha-2,3-sialyltransferase (sialyltransferase 4A): 139948773.
- GM1b => GD1a. CMP-N-acetylneuraminate + GM1b <=> CMP + GD1a (R05959, EC 2.4.3.7). Catalysed by N-acetylgalactosaminide alpha-2,6-sialyltransferase (sialyltransferase 7C): 139948003; N-acetylgalactosaminide alpha-2,6-sialyltransferase (sialyltransferase 7D): 139946152.
- GM1 => GD1a. CMP-N-acetylneuraminate + GM1 <=> CMP + GD1a (R05942, EC 2.4.3.2). Catalysed by beta-galactoside alpha-2,3-sialyltransferase (sialyltransferase 4A): 139948773.
- GM1 => GM2. GM1 + H2O <=> GM2 + D-Galactose (R06010, EC 3.2.1.23). Catalysed by beta-galactosidase: 139948691.
- GM2 => GM3. GM2 + H2O <=> GM3 + N-Acetyl-D-galactosamine (R06004, EC 3.2.1.52). Catalysed by hexosaminidase: 139942037.
- GD1b => GT1b. CMP-N-acetylneuraminate + GD1b <=> CMP + GT1b (R05949, EC 2.4.3.2). Catalysed by beta-galactoside alpha-2,3-sialyltransferase (sialyltransferase 4A): 139948773.

[Other genes on the map]
- 139950835: MFS transporter, PAT family, solute carrier family 33 (acetyl-CoA transportor), member 1 [K03372; EC 2.3.1.-]
